GMP biosynthesis in Prauserella shujinwangii

Class: Purine metabolism. Proteins placed by automatic annotation (unreviewed entries).

Sub-pathway: GMP from XMP (L-Gln route)
Step 1 of 1: GMP synthase (glutamine-hydrolyzing) (EC 6.3.5.2). Genes: guaA (B0I33_113190, A0A2T0LLV6)
  XMP + L-glutamine + ATP + H2O = GMP + L-glutamate + AMP + diphosphate + 2 H(+) [RHEA:11680]
